# Cell cycle > interphase > DNA replication > elongation > DNA polymerase alpha complex > POLA3 primase component

Organism: Arabidopsis thaliana
Source: MapMan bin assignment (Mercator4 X4, Ensembl Plants 39)

Genes assigned to this bin (1):
- EMB2813 (DNA primase, large subunit family)

Identifier: 13.2.2.3.1.3
Parent bin: Cell cycle > interphase > DNA replication > elongation > DNA polymerase alpha complex
